AGORA2 Atopobium minutum 10063974: Purine synthesis
Organism: Atopobium minutum 10063974
11 reactions and 9 genes.

1. adenylsuccinate lyase, EC 4.3.2.2
   N6-(1,2-Dicarboxyethyl)-AMP <-> AMP + Fumarate  (cytosol)
   Genes: 997872.3.peg.144

2. adenylosuccinate lyase, EC 4.3.2.2
   (S)-2-[5-Amino-1-(5-phospho-D-ribosyl)imidazole-4-carboxamido]succinate <-> 5-Amino-1-(5-Phospho-D-ribosyl)imidazole-4-carboxamide + Fumarate  (cytosol)
   Genes: 997872.3.peg.144

3. Phosphoribosylaminoimidazolecarboxamide Formyltransferase, EC 2.1.2.3
   10-Formyltetrahydrofolate + 5-Amino-1-(5-Phospho-D-ribosyl)imidazole-4-carboxamide <-> 5-Formamido-1-(5-phospho-D-ribosyl)imidazole-4-carboxamide + 5,6,7,8-Tetrahydrofolate  (cytosol)
   Genes: 997872.3.121_12.peg

4. IMP Cyclohydrolase, EC 2.1.2.3, 3.5.4.10
   H2O + IMP <-> 5-Formamido-1-(5-phospho-D-ribosyl)imidazole-4-carboxamide  (cytosol)
   Genes: 997872.3.121_12.peg

5. Glutamine Phosphoribosyldiphosphate Amidotransferase, EC 2.4.2.14
   L-glutamine + H2O + 5-Phospho-alpha-D-ribose 1-diphosphate -> L-glutamate + Diphosphate + 5-Phospho-beta-D-ribosylamine  (cytosol)
   Genes: 997872.3.282.peg

6. phosphoribosylglycinamide synthetase, EC 6.3.4.13
   ATP + Glycine + 5-Phospho-beta-D-ribosylamine -> ADP + N1-(5-Phospho-D-ribosyl)glycinamide + H+ + phosphate  (cytosol)
   Genes: 997872.3.275.peg

7. phosphoribosylglycinamide formyltransferase, irreversible, EC 2.1.2.2
   10-Formyltetrahydrofolate + N1-(5-Phospho-D-ribosyl)glycinamide -> N2-Formyl-N1-(5-phospho-D-ribosyl)glycinamide + H+ + 5,6,7,8-Tetrahydrofolate  (cytosol)
   Genes: 997872.3.284_3.peg

8. Phosphoribosylformylglycinamidine Synthase, EC 6.3.5.3
   ATP + N2-Formyl-N1-(5-phospho-D-ribosyl)glycinamide + L-glutamine + H2O -> ADP + 2-(Formamido)-N1-(5-phospho-D-ribosyl)acetamidine + L-glutamate + H+ + phosphate  (cytosol)
   Genes: 997872.3.1289_5_6.peg or 997872.3.1289_5_6.peg

9. phosphoribosylaminoimidazole synthase, EC 6.3.3.1
   ATP + 2-(Formamido)-N1-(5-phospho-D-ribosyl)acetamidine -> ADP + 5-amino-1-(5-phospho-D-ribosyl)imidazole + 2 H+ + phosphate  (cytosol)
   Genes: 997872.3.283_8.peg

10. Phosphoribosylaminoimidazole carboxylase, EC 4.1.1.21
   5-amino-1-(5-phospho-D-ribosyl)imidazole + ATP + Bicarbonate -> 5-amino-1-(5-phospho-D-ribosyl)imidazole-4-carboxylate + ADP + H+ + phosphate  (cytosol)
   Genes: 997872.3.279_22.peg

11. phosphoribosylaminoimidazolesuccinocarboxamide synthase, EC 6.3.2.6
   5-amino-1-(5-phospho-D-ribosyl)imidazole-4-carboxylate + L-aspartate + ATP -> (S)-2-[5-Amino-1-(5-phospho-D-ribosyl)imidazole-4-carboxamido]succinate + ADP + H+ + phosphate  (cytosol)
   Genes: 997872.3.140_10.peg